Gluconeogenesis in Pedococcus badiiscoriae

Class: Carbohydrate biosynthesis. Proteins placed by automatic annotation (unreviewed entries).

Member: phosphoenolpyruvate carboxykinase (GTP) (EC 4.1.1.32). Genes: pckG (BJ986_001226, A0A852WD74)
  oxaloacetate + GTP = phosphoenolpyruvate + GDP + CO2 [RHEA:10388]
Member: fructose-bisphosphatase (EC 3.1.3.11). Genes: BJ986_000778 (A0A852WFP2)
  beta-D-fructose 1,6-bisphosphate + H2O = beta-D-fructose 6-phosphate + phosphate [RHEA:11064]
Member: pyruvate, water dikinase (EC 2.7.9.2). Genes: BJ986_001186 (A0A852WD31)
  pyruvate + ATP + H2O = phosphoenolpyruvate + AMP + phosphate + 2 H(+) [RHEA:11364]
Member: triose-phosphate isomerase (EC 5.3.1.1). Genes: tpiA (BJ986_002875, A0A852WHC7)
  D-glyceraldehyde 3-phosphate = dihydroxyacetone phosphate [RHEA:18585]
